Organism: Zea mays
Source: MapMan bin assignment (MapMan store resource 537)

PGR5-PGRL1 complex (5):
- LOC100273908 (PGR5-like protein 1B chloroplastic)
- LOC100285080 (uncharacterized LOC100285080)
- LOC103632242 (PGR5-like protein 1B, chloroplastic)
- LOC103653244 (protein PROTON GRADIENT REGULATION 5, chloroplastic)
- Zm00001d034904

MapMan bin: Photosynthesis > photophosphorylation > cyclic electron flow
Identifier: 1.1.6
Parent bin: Photosynthesis > photophosphorylation
Child terms with annotated genes: Photosynthesis > photophosphorylation > cyclic electron flow > PGR5-PGRL1 complex (5)
